Integrated stress response (ISR) signaling pathway - Burkholderia sola
KEGG pathway bsoa04156
Organism: Burkholderia sola (Prokaryotes > Bacteria > Betaproteobacteria > Burkholderia)
Projected from a reference pathway through KEGG orthologs, so not all of it need apply to this organism.
Only part of this genome's gene assignments is listed here.
Class: Cellular Processes > Cell growth and death

Genes:
  dnaK (ACVQKU_03650): molecular chaperone DnaK [K04043]
  groL (ACVQKU_04105): chaperonin GroEL [K04077; EC 5.6.1.7]
  groL (ACVQKU_17155): chaperonin GroEL [K04077; EC 5.6.1.7]
  groL (ACVQKU_33955): chaperonin GroEL [K04077; EC 5.6.1.7]
